Pathway: Galactose metabolism - Candidatus Fluviicola riflensis
KEGG pathway flu00052
Organism: Candidatus Fluviicola riflensis (Prokaryotes > Bacteria > Bacteroidota > Fluviicola)
Projected from a reference pathway through KEGG orthologs, so not all of it need apply to this organism.
Class: Metabolism > Carbohydrate metabolism

Reactions:
* UDP-alpha-D-galactose <=> UDP-glucose. UDP-glucose <=> UDP-alpha-D-galactose (R00291, EC 5.1.3.2). Catalysed by UDP-glucose 4-epimerase: galE (CHH17_00210).
* D-Tagatose 6-phosphate <=> D-Tagatose 1,6-bisphosphate. D-Tagatose 6-phosphate + ATP <=> D-Tagatose 1,6-bisphosphate + ADP (R03236, EC 2.7.1.11). Catalysed by 6-phosphofructokinase 1: pfkA (CHH17_03305).
* D-Tagatose 6-phosphate <=> D-Tagatose 1,6-bisphosphate. CTP + D-Tagatose 6-phosphate <=> CDP + D-Tagatose 1,6-bisphosphate (R03237, EC 2.7.1.11). Catalysed by 6-phosphofructokinase 1: pfkA.
* D-Tagatose 6-phosphate <=> D-Tagatose 1,6-bisphosphate. UTP + D-Tagatose 6-phosphate <=> UDP + D-Tagatose 1,6-bisphosphate (R03238, EC 2.7.1.11). Catalysed by 6-phosphofructokinase 1: pfkA.
* D-Tagatose 6-phosphate <=> D-Tagatose 1,6-bisphosphate. ITP + D-Tagatose 6-phosphate <=> IDP + D-Tagatose 1,6-bisphosphate (R03239, EC 2.7.1.11). Catalysed by 6-phosphofructokinase 1: pfkA.
* alpha-D-Glucose <=> alpha-D-Glucose 6-phosphate. ATP + alpha-D-Glucose <=> ADP + alpha-D-Glucose 6-phosphate (R01786, EC 2.7.1.2). Catalysed by glucokinase: CHH17_06465.
